One subsystem of AGORA2 Enterococcus faecium ERR2221309, a genome-scale metabolic model of Enterococcus faecium ERR2221309, version 2.01: 9 reactions and 10 genes.

reaction | equation | compartment | EC | gene rule | PMID
1,4-beta-D-Glucan glucohydrolase | cellobiose + H2O => 2 D-glucose | cytosol | 3.2.1.21 | ERR2221309.contigs.RAST.CDS.2784 or ERR2221309.contigs.RAST.CDS.2782 or ERR2221309.contigs.RAST.CDS.2184 or ERR2221309.contigs.RAST.CDS.463 | -
beta-glucosidase (methyl-alpha-D-glucoside) | H2O + alpha-Methyl-D-glucoside <=> D-glucose + methanol | cytosol | 3.2.1.21 | ERR2221309.contigs.RAST.CDS.463 or ERR2221309.contigs.RAST.CDS.2784 or ERR2221309.contigs.RAST.CDS.2782 or ERR2221309.contigs.RAST.CDS.2184 | -
beta-glucosidase | H2O + beta-Methylglucoside <=> D-glucose + methanol | cytosol | 3.2.1.21 | ERR2221309.contigs.RAST.CDS.463 or ERR2221309.contigs.RAST.CDS.2184 or ERR2221309.contigs.RAST.CDS.2782 or ERR2221309.contigs.RAST.CDS.2784 | -
Maltose phosphorylase | Maltose + phosphate <=> beta D-Glucose 1-phosphate + D-glucose | cytosol | 2.4.1.8 | (ERR2221309.contigs.RAST.CDS.1012 or ERR2221309.contigs.RAST.CDS.1754) and (ERR2221309.contigs.RAST.CDS.1754 or ERR2221309.contigs.RAST.CDS.1012) | -
alpha,alpha-Trehalose:orthophosphate beta-D-glucosyltransferase | phosphate + Trehalose <=> beta D-Glucose 1-phosphate + D-glucose | cytosol | 2.4.1.64 | (ERR2221309.contigs.RAST.CDS.1012 or ERR2221309.contigs.RAST.CDS.1754) and (ERR2221309.contigs.RAST.CDS.1012 or ERR2221309.contigs.RAST.CDS.1754) | -
Alpha-Glucosidase | H2O + Maltose => 2 D-glucose | cytosol | 3.2.1.20 | ERR2221309.contigs.RAST.CDS.2333 | -
maltose-6-phosphate hydrolase | H2O + Maltose 6-phosphate => D-Glucose 6-phosphate + D-glucose | cytosol | 3.2.1.122 | ERR2221309.contigs.RAST.CDS.997 | -
maltose O-acetyltransferase | Acetyl-CoA + Maltose <=> Acetyl-maltose + CoA | cytosol | 2.3.1.79 | ERR2221309.contigs.RAST.CDS.383 | -
trehalose-6-phosphate hydrolase | H2O + alpha,alpha-Trehalose 6-phosphate => D-Glucose 6-phosphate + D-glucose | cytosol | 3.2.1.93 | ERR2221309.contigs.RAST.CDS.1818 | -

Subsystem: Starch and sucrose metabolism